Organism: Novosphingobium subterraneum. Proteins placed by automatic annotation (unreviewed entries).

Member: magnesium chelatase (EC 6.6.1.1). Genes: bchI (NJ75_03441, A0A0B8ZCU0)
  protoporphyrin IX + Mg(2+) + ATP + H2O = Mg-protoporphyrin IX + ADP + phosphate + 3 H(+) [RHEA:13961]
Member: chlorophyllide a reductase (EC 1.3.7.15). Genes: chlB (NJ75_03431, A0A0B8ZCT1)
  3-deacetyl-3-(1-hydroxyethyl)bacteriochlorophyllide a + 2 oxidized [2Fe-2S]-[ferredoxin] + ADP + phosphate = 3-devinyl-3-(1-hydroxyethyl)chlorophyllide a + 2 reduced [2Fe-2S]-[ferredoxin] + ATP + H2O + H(+) [RHEA:48948]
  bacteriochlorophyllide a + 2 oxidized [2Fe-2S]-[ferredoxin] + ADP + phosphate = 3-acetyl-3-devinylchlorophyllide a + 2 reduced [2Fe-2S]-[ferredoxin] + ATP + H2O + H(+) [RHEA:48944]
  3-deacetyl-3-vinylbacteriochlorophyllide a + 2 oxidized [2Fe-2S]-[ferredoxin] + ADP + phosphate = chlorophyllide a + 2 reduced [2Fe-2S]-[ferredoxin] + ATP + H2O + H(+) [RHEA:37051]
Other members. Genes: bchN (NJ75_03432, A0A0B8ZCW2)

Pathway: bacteriochlorophyll biosynthesis (porphyrin-containing compound metabolism) in Novosphingobium subterraneum.
